Glycerolipid metabolism in Tsukamurella tyrosinosolvens DSM 44234
Subsystem of EMBL GEMs Tsukamurella tyrosinosolvens DSM 44234, a genome-scale metabolic model of Tsukamurella tyrosinosolvens DSM 44234. It holds 3 reactions and 4 genes.
The model file names no subsystems; reactions are grouped by the subsystem or pathway that their identifiers have in BiGG, VMH, KEGG or MetaCyc, so a group may be only a fragment of its pathway.

- D-Glyceraldehyde + H+ + NADPH → Glycerol + NADP+ in the cytosol. Alcohol dehydrogenase  glycerol  NADP (EC 1.1.1.72), encoded by WP_068739661.1.
- ATP + Dihydroxyacetone → ADP + Dihydroxyacetone phosphate + H+ in the cytosol. Dihydroxyacetone kinase (EC 2.7.1.29), encoded by WP_082791204.1.
- D-Glyceraldehyde + H2O + NAD+ → (R)-Glycerate + 2 H+ + NADH in the cytosol. D-Glyceraldehyde dehydrogenase (EC 1.2.1.3), encoded by exaC or WP_068739733.1.